EMBL GEMs Thermobifida fusca YX: Fatty Acid Degradation
Organism: Thermobifida fusca YX
3 reactions and 6 genes.
The model file names no subsystems; reactions are grouped by the subsystem or pathway that their identifiers have in BiGG, VMH, KEGG or MetaCyc, so a group may be only a fragment of its pathway.

1. Acyl-CoA dehydrogenase (butanoyl-CoA) (ACOAD1), EC 1.3.99.2
   Crotonoyl-CoA + H+ + Nicotinamide adenine dinucleotide - reduced → Butanoyl-CoA + Nicotinamide adenine dinucleotide  (cytosol)
   Genes: TFU_RS00330 [WP_011290515_1] or TFU_RS04715 [WP_011291393_1] or TFU_RS06170 [WP_011291681_1] or TFU_RS07405 [WP_011291927_1]

2. Acyl-CoA dehydrogenase (hexanoyl-CoA) (ACOAD2), EC 1.3.1.44
   H+ + Trans-Hex-2-enoyl-CoA + Nicotinamide adenine dinucleotide - reduced → Hexanoyl-CoA (n-C6:0CoA) + Nicotinamide adenine dinucleotide  (cytosol)
   Genes: TFU_RS00330 [WP_011290515_1] or TFU_RS07405 [WP_011291927_1]

3. Fatty acid  CoA ligase  tetradecanoate (FACOAL140)
   ATP + Coenzyme A + Tetradecanoate (n-C14:0) → AMP + Diphosphate + Tetradecanoyl-CoA (n-C14:0CoA)  (cytosol)
   Genes: TFU_RS10660 [WP_011292581_1] or TFU_RS11135 [WP_011292671_1]